Sphingolipid metabolism in Tinamus guttatus

Class: Lipid metabolism. Proteins placed by automatic annotation (unreviewed entries).

Member: sphingomyelin phosphodiesterase (EC 3.1.4.12). Genes: N309_05803 (A0A099ZMH5)
  a sphingomyelin + H2O = phosphocholine + an N-acylsphing-4-enine + H(+) [RHEA:19253]
  an N-(acyl)-sphingosylphosphocholine + H2O = an N-acyl-sphingoid base + phosphocholine + H(+) [RHEA:45300]
  1-hexadecanoyl-sn-glycero-3-phosphocholine + H2O = 1-hexadecanoyl-sn-glycerol + phosphocholine + H(+) [RHEA:41119]
  1-O-octadecyl-sn-glycero-3-phosphocholine + H2O = 1-O-octadecyl-sn-glycerol + phosphocholine + H(+) [RHEA:39923]
  a sphingosylphosphocholine + H2O = a sphingoid base + phosphocholine + H(+) [RHEA:45296]
  N-(hexadecanoyl)-sphing-4-enine-1-phosphocholine + H2O = N-hexadecanoylsphing-4-enine + phosphocholine + H(+) [RHEA:45644]
  N-(15Z-tetracosenoyl)sphing-4-enine-1-phosphocholine + H2O = N-(15Z-tetracosenoyl)-sphing-4-enine + phosphocholine + H(+) [RHEA:45320]
  N-(tetracosanoyl)-sphing-4-enine-1-phosphocholine + H2O = N-tetracosanoyl-sphing-4-enine + phosphocholine + H(+) [RHEA:45324]
Member: ceramidase (EC 3.5.1.23). Genes: N309_08942 (A0A099Z9F2), N309_12827 (A0A099ZRF1), N309_10876 (A0A099ZWH6)
  an N-acylsphing-4-enine + H2O = sphing-4-enine + a fatty acid [RHEA:20856]
  N-(9Z-octadecenoyl)-sphing-4-enine + H2O = sphing-4-enine + (9Z)-octadecenoate [RHEA:41299]
  an N-acylsphinganine + H2O = sphinganine + a fatty acid [RHEA:33551]
Member. Genes: N309_07947 (A0A099YS92), N309_13234 (A0A099YXH5), N309_05297 (A0A099Z492), N309_14804 (A0A099ZLB3)
  sphinganine + octadecanoyl-CoA = N-(octadecanoyl)-sphinganine + CoA + H(+) [RHEA:36547]
Member. Genes: N309_06183 (A0A099Z4K2)
  UDP-alpha-D-xylose + an N-acylsphing-4-enine = a beta-D-xylosyl-(1<->1')-N-acylsphing-4-enine + UDP + H(+) [RHEA:70243]
  N-(9Z-octadecenoyl)-sphing-4-enine + UDP-alpha-D-xylose = beta-D-xylosyl-(1<->1')-N-(9Z-octadecenoyl)-sphing-4-enine + UDP + H(+) [RHEA:70247]
Other members. Genes: N309_07893 (A0A099YZ22), N309_00138 (A0A099Z139)
